Geranylgeranyldiphosphate biosynthesis II (plastidic)

Organism: Oryza punctata
Source: Plant Reactome R-OPU-1119545; GO: geranylgeranyl diphosphate biosynthetic process (GO:0033386)

Inferred computationally, by protein orthology, from the curated rice pathway; names of forms and residue numbers follow that pathway's proteins.

Part of: Secondary metabolism

Steps:

Reaction 1: 3-phosphoshikimate 1-carboxyvinyltransferase
Reaction: IPPP + FAPP -> geranylgeranyl diphosphate + PPi
Compartment: plastid stroma
Catalyst: 3-phosphoshikimate 1-carboxyvinyltransferase, geranylgeranyl diphosphate synthase activity (EC 2.5.1.29)
Where:
  IPPP = isopentenyl diphosphate(3-)
  FAPP = 2-trans,6-trans-farnesyl diphosphate(3-)
  geranylgeranyl diphosphate = 2-trans,6-trans,10-trans-geranylgeranyl diphosphate
  3-phosphoshikimate 1-carboxyvinyltransferase = any of OPUNC09G14730, OPUNC01G15060

Participating genes (2): OPUNC01G15060, OPUNC09G14730